Organism: Mus musculus (translated from human by orthology)
Evidence: text mining, prediction, high-throughput screens or automatic expansion of pathway diagrams; not curated as such by hand

Text-mined or predicted regulation:
1. Transcription factors without a cited paper, each regulates transcription of [this gene product]: Bcl3, Brca1, Ets1, Zbtb33 [ENCODE-proximal]; E2f1 [PAZAR, DoRothEA confidence D]; E2f4 [ARACNe-GTEx, PAZAR, DoRothEA confidence D]; Myc [RegNetwork, TRED, DoRothEA confidence D]

Target: Slc25a11
Identifier: Q9CR62
Protein name: Mitochondrial 2-oxoglutarate/malate carrier protein